Tetrahydrofolate interconversion in Mycolicibacterium alvei

Class: One-carbon metabolism. Proteins placed by automatic annotation (unreviewed entries).

Member: glycine hydroxymethyltransferase (EC 2.1.2.1). Genes: glyA (MALV_48330, A0A6N4UZB8)
  (6R)-5,10-methylene-5,6,7,8-tetrahydrofolate + glycine + H2O = (6S)-5,6,7,8-tetrahydrofolate + L-serine [RHEA:15481]
Member: methenyltetrahydrofolate cyclohydrolase (EC 3.5.4.9); methylenetetrahydrofolate dehydrogenase (NADP(+)) (EC 1.5.1.5). Genes: folD (MALV_22420, A0A6N4UTV7)
  (6R)-5,10-methenyltetrahydrofolate + H2O = (6R)-10-formyltetrahydrofolate + H(+) [RHEA:23700]
  (6R)-5,10-methylene-5,6,7,8-tetrahydrofolate + NADP(+) = (6R)-5,10-methenyltetrahydrofolate + NADPH [RHEA:22812]
